One subsystem of Hypericibacter-adhaerens (paromita98/RECONSTRUCTION-OF-GENOME-SCALE-METABOLIC-MODEL), a genome-scale metabolic model of Hypericibacter adhaerens: 4 reactions and 1 gene.

- 2 Cytochrome c3+ + QH2 → 2 H+ + 2 Cytochrome c2+ + Q in the cytosol. Ubiquinol:ferricytochrome-c oxidoreductase (EC 7.1.1.8, 1.10.2.2), encoded by NZ_CP042582_1_1038183_1039370.
- H+ [cytosol] + 2 Cytochrome c3+ [cytosol] + mql7 [cytosol] ⇌ 2 Cytochrome c2+ [cytosol] + 3 H+ [extracellular space] + Menaquinone 7 [cytosol]. cytochrome-c reductase (menaquinol 7: 3 protons) (EC 7.1.1.8, 1.10.2.2), encoded by NZ_CP042582_1_1038183_1039370.
- 2 Cytochrome c3+ [extracellular space] + Ubiquinol-8 [extracellular space] → 2 H+ [cytosol] + 2 Cytochrome c2+ [extracellular space] + Ubiquinone-8 [extracellular space]. ubiquinol---cytochrome-c reductase (EC 7.1.1.8, 1.10.2.2), encoded by NZ_CP042582_1_1038183_1039370.
- 2 Cytochrome c3+ [cytosol] + Ubiquinol-8 [cytosol] → 2 Cytochrome c2+ [cytosol] + 2 H+ [extracellular space] + Ubiquinone-8 [cytosol]. cytochrome-c reductase (ubiquinol8: 4 protons translocated) (EC 7.1.1.8, 1.10.2.2), encoded by NZ_CP042582_1_1038183_1039370.

Subsystem: formate to nitrite electron transfer